Target: CCL20
Organism: Homo sapiens
Evidence: text mining, prediction, high-throughput screens or automatic expansion of pathway diagrams; not curated as such by hand
Identifier: P78556
Protein name: C-C motif chemokine 20

Text-mined or predicted regulation:
JUN (Transcription factor Jun) induces transcription of CCL20 [ENCODE-proximal, GEREDB; PMID 19350575]
Transcription factors without a cited paper, each regulates transcription of CCL20: CEBPA, ESR1, STAT1 [PAZAR, DoRothEA confidence D]; EP300 [ENCODE-distal, ENCODE-proximal]; ETV4, HHEX, MYBL2, SOX13 [ReMap, DoRothEA confidence D]; FOSL2, FOXA1, FOXA2, HNF4G, HSF1, JUND, NR3C1, PPARGC1A, RXRA, SREBF1, TCF4 [ENCODE-proximal]; HNF4A [ENCODE-proximal, PAZAR, DoRothEA confidence D]